Organism: Oryza alta
Source: MapMan bin assignment (PLAZA 5.0)

Genes assigned to this bin (22):
GWHGAZTO068401, GWHGAZTO058762, GWHGAZTO077592, GWHGAZTO016660, GWHGAZTO048602, GWHGAZTO081400, GWHGAZTO098713, GWHGAZTO060406, GWHGAZTO029951, GWHGAZTO022666, GWHGAZTO079635, GWHGAZTO092340, GWHGAZTO052302, GWHGAZTO044419, GWHGAZTO006426, GWHGAZTO007973, GWHGAZTO072319, GWHGAZTO001045, GWHGAZTO032336, GWHGAZTO020686, GWHGAZTO091913, GWHGAZTO095198

MapMan bin: Cytoskeleton organisation > microfilament network > actin polymerisation > formin actin filament elongation factor activities > group-I formin
Identifier: 20.2.2.6.1
Parent bin: Cytoskeleton organisation > microfilament network > actin polymerisation > formin actin filament elongation factor activities
